L-kynurenine degradation in Simplicispira suum

Class: Amino-acid degradation. Proteins placed by automatic annotation (unreviewed entries).

Sub-pathway: L-alanine and anthranilate from L-kynurenine
Step 1 of 1: kynureninase (EC 3.7.1.3). Genes: kynU (C6571_03535, A0A2S0MX52)
  L-kynurenine + H2O = anthranilate + L-alanine + H(+) [RHEA:16813]
  3-hydroxy-L-kynurenine + H2O = 3-hydroxyanthranilate + L-alanine + H(+) [RHEA:25143]
